Arginine and proline metabolism in Bacillus pumilus SAFR 032
Subsystem of AGORA2 Bacillus pumilus SAFR 032, a genome-scale metabolic model of Bacillus pumilus SAFR 032, version 2.01. It holds 39 reactions and 37 genes.

1. 1-Pyrroline-4-hydroxy-2-carboxylate aminohydrolase (decyclizing), EC 3.5.4.22
   1-Pyrroline-4-hydroxy-2-carboxylate + H2O + H+ ⇌ 2,5-Dioxopentanoate + Ammonium  (cytosol)
   Genes: ribD or ribD

2. 5-deoxyadenosine nuclosidase
   5-Deoxyadenosine + H2O → 5-deoxyribose + Adenine  (cytosol)

3. N-acetylornithine carbamoyltransferase, EC 2.1.3.9
   N(2)-acetyl-L-ornithine + Carbamoyl phosphate → N-Acetyl-L-citrulline + phosphate  (cytosol)
   Genes: tkt or tkt

4. acetylornithine transaminase, EC 2.6.1.11
   N(2)-acetyl-L-ornithine + 2-Oxoglutarate ⇌ 2-acetamido-5-oxopentanoate + L-glutamate  (cytosol)
   Genes: BPUM_RS05380 or BPUM_RS05380

5. glutamate 5-kinase, EC 2.7.2.11
   ATP + L-glutamate → ADP + L-Glutamate 5-phosphate  (cytosol)
   Genes: proB or proB or proB or proB

6. Glutamate-5-semialdehyde dehydrogenase, reversible, EC 1.2.1.41
   L-Glutamate 5-phosphate + H+ + NADPH ⇌ L-Glutamate 5-semialdehyde + NADP+ + phosphate  (cytosol)
   Genes: BPUM_RS09155 or BPUM_RS06155

7. ornithine transacetylase, EC 2.3.1.35
   N(2)-acetyl-L-ornithine + L-glutamate ⇌ N-acetyl-L-glutamate(2-) + Ornithine  (cytosol)
   Genes: argJ

8. acetylglutamate kinase, EC 2.7.2.8
   N-acetyl-L-glutamate(2-) + ATP → N-acetyl-L-gamma-glutamyl phosphate(3-) + ADP  (cytosol)
   Genes: (argB or argB) or (argB or argB)

9. L-Arginine:glycine amidinotransferase
   4-Aminobutanoate + L-arginine ⇌ 4-Guanidinobutanoate + Ornithine  (cytosol)
   Genes: fsa or fsa

10. ornithine transaminase, EC 2.6.1.13
   2-Oxoglutarate + Ornithine → L-Glutamate 5-semialdehyde + L-glutamate  (cytosol)
   Genes: BPUM_RS15245

11. Adenosylmethionine Decarboxylase, EC 4.1.1.50
   S-Adenosyl-L-methionine + H+ → S-Adenosylmethioninamine + CO2  (cytosol)
   Genes: speD

12. allophanate hydrolase, EC 3.5.1.54
   Allophanate + H2O + 3 H+ → 2 CO2 + 2 Ammonium  (cytosol)
   Genes: BPUM_RS02110 or (BPUM_RS02110 and pxpB)

13. amidase, EC 3.5.1.4
   4-Guanidinobutanamide + H2O → 4-Guanidinobutanoate + Ammonium  (cytosol)
   Genes: BPUM_RS01680

14. amidase, EC 3.5.1.4
   H2O + 2-Phenylacetamide → Ammonium + phenylacetate  (cytosol)
   Genes: BPUM_RS01680

15. amidase, EC 3.5.1.4
   Acetamide + H2O → Acetate + Ammonium  (cytosol)
   Genes: BPUM_RS01680

16. amidase, EC 3.5.1.4
   Acrylamide + H2O → acrylate + Ammonium  (cytosol)
   Genes: BPUM_RS01680

17. arginine decarboxylase, EC 4.1.1.19
   L-arginine + H+ → agmatinium(2+) + CO2  (cytosol)
   Genes: BPUM_RS06865 or WP_012009828.1

18. agmatinase, EC 3.5.3.11
   agmatinium(2+) + H2O → Putrescine + Urea  (cytosol)
   Genes: speB or speB

19. Spermidine:putrescine 4-aminobutyltransferase
   Putrescine + Spermidine ⇌ trimethylenediaminium + Homospermidine  (cytosol)
   Genes: (BPUM_RS05730 or BPUM_RS05730) or BPUM_RS04380

20. Putrescine:putrescine 4-aminobutyltransferase (ammonia-forming)
   2 Putrescine ⇌ Homospermidine + Ammonium  (cytosol)
   Genes: BPUM_RS05730 or BPUM_RS05730

21. Creatinine iminohydrolase
   creatinine + H2O + H+ ⇌ N-Methylhydantoin + Ammonium  (cytosol)
   Genes: BPUM_RS03630 or BPUM_RS17495

22. L-Erythro-4-Hydroxyglutamate:2-Oxoglutarate Aminotransferase, EC 2.6.1.1
   2-Oxoglutarate + erythro-4-hydroxy-L-glutamate(1-) → 4-hydroxy-2-oxoglutarate(2-) + L-glutamate  (cytosol)
   Genes: pdxR or BPUM_RS01835 or BPUM_RS14065 or pdxR

23. 2-dehydro-3-deoxy-phosphogluconate aldolase, EC 4.1.2.14
   4-hydroxy-2-oxoglutarate(2-) ⇌ glyoxylate + Pyruvate  (cytosol)
   Genes: (BPUM_RS16110 and BPUM_RS16110) or BPUM_RS16110

24. gamma-glutamyl-gamma aminobutyric acid dehydrogenase, EC 1.2.1.-
   gamma-glutamyl-gamma-butyraldehyde + H2O + NADP+ ⇌ gamma-glutamyl-gamma aminobutyric acid + 2 H+ + NADPH  (cytosol)
   Genes: asd or asd

25. gamma-glutamyl-gamma-aminobutyric acid hydrolase, EC 3.5.1.94
   gamma-glutamyl-gamma aminobutyric acid + H2O → 4-Aminobutanoate + L-glutamate  (cytosol)
   Genes: BPUM_RS13030

26. Gamma-glutamyl-gamma aminobutyric acid dehydrogenase, NAD, EC 1.2.1.-
   gamma-glutamyl-gamma-butyraldehyde + H2O + NAD+ ⇌ gamma-glutamyl-gamma aminobutyric acid + 2 H+ + NADH  (cytosol)
   Genes: asd or asd

27. S-Adenosyl-L-methionine:[myelin-basic-protein]-arginine N-omega methyltransferase
   S-Adenosyl-L-methionine + [Myeline basic protein] L-arginine ⇌ S-Adenosyl-L-homocysteine + H+ + [Myeline basic protein] N(omega)-methyl-L-arginine  (cytosol)
   Genes: metH

28. methylthioadenosine nucleosidase, EC 3.2.2.16
   5-Methylthioadenosine + H2O → 5-Methylthio-D-ribose + Adenine  (cytosol)
   Genes: mtnN and mtnN

29. 5-methylthioribose kinase, EC 2.7.1.100
   5-Methylthio-D-ribose + ATP → 5-Methylthio-5-deoxy-D-ribose 1-phosphate + ADP + H+  (cytosol)
   Genes: mtnK

30. 5-Methylthioribose-1-Phosphate Isomerase, EC 5.3.1.23
   5-Methylthio-5-deoxy-D-ribose 1-phosphate ⇌ 5-Methylthio-5-deoxy-D-ribulose 1-phosphate  (cytosol)
   Genes: mtnA or mtnA

31. 5-Methylthio-5-Deoxy-D-Ribulose 1-Phosphate Dehydratase, EC 4.2.1.109
   5-Methylthio-5-deoxy-D-ribulose 1-phosphate → 2,3-diketo-5-methylthio-1-phosphopentane + H2O  (cytosol)
   Genes: BPUM_RS06350

32. Nitric Oxide Synthase (Intermediate Forming), EC 1.14.13.39
   L-arginine + H+ + NADPH + O2 → H2O + NADP+ + N-(omega)-Hydroxyarginine  (cytosol)
   Genes: BPUM_RS03690 or BPUM_RS03690

33. N-(omega)-Hydroxyarginine,NADPH:oxygen oxidoreductase (nitric-oxide-forming), EC 1.14.13.165
   NADPH + 2 N-(omega)-Hydroxyarginine + 2 O2 → 2 L-citrulline + 2 H2O + H+ + NADP+ + 2 Nitric oxide  (cytosol)
   Genes: BPUM_RS03690 or BPUM_RS03690

34. L-ProlineNADP+ 5-oxidoreductase, EC 1.5.1.2
   NADP+ + L-proline ⇌ 1-Pyrroline-5-carboxylate + 2 H+ + NADPH  (cytosol)
   Genes: proG or (proC or proC or proC or proG or proC) or comER

35. L-ProlineNAD+ 5-Oxidoreductase, EC 1.5.1.2, 1.5.99.8
   NAD+ + L-proline → 1-Pyrroline-5-carboxylate + 2 H+ + NADH  (cytosol)
   Genes: proG or (proG or proC or proC or proC or proC)

36. Proline Dehydrogenase, EC 1.5.-.-, 1.5.99.8
   FAD + L-proline → 1-Pyrroline-5-carboxylate + FADH2 + H+  (cytosol)
   Genes: BPUM_RS01700

37. L-hydroxyproline oxidase (NAD), reversible, EC 1.5.1.2, 1.5.1.12
   L-1-Pyrroline-3-hydroxy-5-carboxylate + 2 H+ + NADH ⇌ trans-4-hydroxy-L-proline + NAD+  (cytosol)
   Genes: proG

38. L-hydroxyproline oxidase (NADP), reversible, EC 1.5.1.2, 1.5.1.12
   L-1-Pyrroline-3-hydroxy-5-carboxylate + 2 H+ + NADPH ⇌ trans-4-hydroxy-L-proline + NADP+  (cytosol)
   Genes: proG

39. Proline dehydrogenase (trans-4-Hydroxy-L-proline), irreversible
   trans-4-hydroxy-L-proline + FAD → L-1-Pyrroline-3-hydroxy-5-carboxylate + FADH2 + H+  (cytosol)
   Genes: BPUM_RS01700

Genes: ribD, argB, tkt, BPUM_RS05380, speD, speB, BPUM_RS02110, pxpB, BPUM_RS01680, fsa, BPUM_RS06865, WP_012009828.1, BPUM_RS03630, BPUM_RS17495, BPUM_RS16110, pdxR, BPUM_RS01835, BPUM_RS14065, BPUM_RS09155, BPUM_RS06155, asd, BPUM_RS13030, proB, proG, metH, BPUM_RS06350, mtnN, mtnA, mtnK, BPUM_RS03690, BPUM_RS15245, argJ, proC, comER, BPUM_RS01700, BPUM_RS05730, BPUM_RS04380